Organism: Cyanidioschyzon merolae
Source: MapMan bin assignment (Mercator4 X4, Ensembl Plants 39)

Genes assigned to this bin (1):
- psbA (photosystem II Q(b) protein (D1))

MapMan bin: Photosynthesis > photophosphorylation > photosystem II > PS-II complex > reaction center complex > D1 component PsbA
Identifier: 1.1.1.2.1.1
Parent bin: Photosynthesis > photophosphorylation > photosystem II > PS-II complex > reaction center complex
